Organism: Homo sapiens

Components:
SLC11A2 (Natural resistance-associated macrophage protein 2, UniProt P49281)
PAQR7 (Membrane progestin receptor alpha, UniProt Q86WK9)
PLD6 (Mitochondrial cardiolipin hydrolase, UniProt Q8N2A8)
JAGN1 (Protein jagunal homolog 1, UniProt Q8N5M9)
SPPL2B (Signal peptide peptidase-like 2B, UniProt Q8TCT7)
COX14 (Cytochrome c oxidase assembly protein COX14, UniProt Q96I36)
ERGIC2 (Endoplasmic reticulum-Golgi intermediate compartment protein 2, UniProt Q96RQ1)
G6PC3 (Glucose-6-phosphatase 3, UniProt Q9BUM1)
FXYD6 (FXYD domain-containing ion transport regulator 6, UniProt Q9H0Q3)
SLC52A2 (Solute carrier family 52, riboflavin transporter, member 2, UniProt Q9HAB3)
PGAP6 (Post-GPI attachment to proteins factor 6, UniProt Q9HCN3)

hu.MAP: huMAP3_08891.1
Evidence: machine learning method evidence used in automatic assertion (ECO:0008004)

Complex: Predicted complex COX14-ERGIC2-FXYD6-G6PC3 and others
Complex Portal accession: CPX-24853